# Virion - Human immunodeficiency virus - Sorex fumeus (smoky shrew)
KEGG pathway sfum03260
Organism: Sorex fumeus (smoky shrew) (Eukaryotes > Animals > Mammals > Eulipotyphla)
Projected from a reference pathway through KEGG orthologs, so not all of it need apply to this organism.
Class: Genetic Information Processing > Information processing in viruses

## Genes
  130037901: C-C chemokine receptor type 5-like [K04180]
  CXCR4 (130026910): C-X-C chemokine receptor type 4 [K04189]
  CD4 (130016198): T-cell surface glycoprotein CD4 [K06454]
  130022427: CD209 antigen-like protein E isoform X1 [K06563]
  130022431: CD209 antigen-like protein E [K06563]
  130022470: CD209 antigen-like protein C [K06563]
  130022471: CD209 antigen-like protein C [K06563]
  130022472: CD209 antigen-like protein C [K06563]
  130022473: CD209 antigen-like protein C [K06563]
  130022475: CD209 antigen-like protein 2 [K06563]
  130022476: CD209 antigen-like protein 2 [K06563]
  130022477: CD209 antigen-like protein 2 [K06563]
